A KEGG organism pathway
Organism: Amycolatopsis albispora (Prokaryotes > Bacteria > Actinomycetota > Amycolatopsis)
Derived from the reference map by orthology, which does not show that the pathway is active here.

Genes
  A4R43_29155: peptidylprolyl isomerase [K03767; EC 5.2.1.8]

This pathway is Viral life cycle - HIV-1 - Amycolatopsis albispora.
KEGG pathway aab03250
Class: Genetic Information Processing > Information processing in viruses
